Organism: Paenibacillus crassostreae. Proteins placed by automatic annotation (unreviewed entries).

Sub-pathway: protein N(6)-(lipoyl)lysine from lipoate
Step 1 of 2: lipoate--protein ligase (EC 6.3.1.20). Genes: PNBC_00935 (A0A167GIL9)
  L-lysyl-[lipoyl-carrier protein] + (R)-lipoate + ATP = N(6)-[(R)-lipoyl]-L-lysyl-[lipoyl-carrier protein] + AMP + diphosphate + H(+) [RHEA:49288]

Pathway: protein lipoylation via exogenous pathway (protein modification) in Paenibacillus crassostreae.
